Organism: Caldicellulosiruptor acetigenus I77R1B. Proteins placed by automatic annotation (unreviewed entries).

Member: thymidylate synthase (FAD) (EC 2.1.1.148). Genes: thyX (Calkr_0521, E4S9L5)
  dUMP + (6R)-5,10-methylene-5,6,7,8-tetrahydrofolate + NADPH + H(+) = dTMP + (6S)-5,6,7,8-tetrahydrofolate + NADP(+) [RHEA:29043]

Pathway: dTTP biosynthesis (pyrimidine metabolism) in Caldicellulosiruptor acetigenus I77R1B.
